Biotin biosynthesis in Roseimicrobium ORNL1

Genome GCF_011044495.1 (Verrucomicrobiota); 7 of 8 orthologous groups present.

- UbiE, Ubiquinone/menaquinone biosynthesis C-methylase UbiE/MenG (COG2226): G5S37_RS00180 (WP_165199556.1, 375 aa), G5S37_RS00770 (WP_165199764.1, 244 aa), G5S37_RS00830 (WP_165199787.1, 300 aa), G5S37_RS00835 (WP_206026261.1, 219 aa), G5S37_RS06035 (WP_240914809.1, 239 aa), G5S37_RS07940 (WP_165202488.1, 259 aa), G5S37_RS08315 (WP_165202630.1, 255 aa), G5S37_RS10925 (WP_165203644.1, 292 aa), G5S37_RS11735 (WP_165203975.1, 236 aa), G5S37_RS12450 (WP_165204329.1, 243 aa), G5S37_RS16755 (WP_165205608.1, 265 aa), G5S37_RS16805 (WP_165205616.1, 338 aa), G5S37_RS17600 (WP_165205767.1, 196 aa), G5S37_RS20905 (WP_165206383.1, 269 aa), G5S37_RS20920 (WP_165206386.1, 273 aa), G5S37_RS22295 (WP_165206793.1, 2564 aa), G5S37_RS23965 (WP_206026120.1, 258 aa), G5S37_RS24120 (WP_165207409.1, 256 aa), G5S37_RS24180 (WP_165207421.1, 305 aa), G5S37_RS25050 (WP_165207756.1, 318 aa), G5S37_RS26830 (WP_165208428.1, 278 aa), G5S37_RS29640 (WP_165209802.1, 338 aa)
- CypX, Cytochrome P450 (COG2124; EC 1.14.14.46): G5S37_RS04255 (WP_165201176.1, 439 aa), G5S37_RS07115 (WP_165202184.1, 457 aa)
  a C2-C8-saturated long-chain fatty acyl-[ACP] + 2 reduced [flavodoxin] + 3 O2 = 6-carboxyhexanoyl-[ACP] + a fatty aldehyde + 2 oxidized [flavodoxin] + 3 H2O + 3 H(+)
- BioF, 7-keto-8-aminopelargonate synthetase (COG0156; EC 2.3.1.47): G5S37_RS01505 (WP_165200053.1, 397 aa), G5S37_RS30955 (WP_165210568.1, 409 aa)
  6-carboxyhexanoyl-[ACP] + L-alanine + H(+) = (8S)-8-amino-7-oxononanoate + holo-[ACP] + CO2
- BioA, Adenosylmethionine-8-amino-7-oxononanoate aminotransferase (COG0161; EC 2.6.1.62): G5S37_RS24650 (WP_165207579.1, 431 aa)
  (8S)-8-amino-7-oxononanoate + S-adenosyl-L-methionine = S-adenosyl-4-methylsulfanyl-2-oxobutanoate + (7R,8S)-7,8-diammoniononanoate
- BioD, Dethiobiotin synthetase (COG0132; EC 6.3.3.3): G5S37_RS08195 (WP_240914836.1, 212 aa)
  (7R,8S)-7,8-diammoniononanoate + CO2 + ATP = (4R,5S)-dethiobiotin + ADP + phosphate + 3 H(+)
- BioB, Biotin synthase (COG0502; EC 2.8.1.6): G5S37_RS03045 (WP_165200718.1, 358 aa)
  (4R,5S)-dethiobiotin + (sulfur carrier)-SH + 2 reduced [2Fe-2S]-[ferredoxin] + 2 S-adenosyl-L-methionine = (sulfur carrier)-H + biotin + 2 5'-deoxyadenosine + 2 L-methionine + 2 oxidized [2Fe-2S]-[ferredoxin]
- BirA2, Biotin-protein ligase (COG0340; EC 6.3.4.15): G5S37_RS25280 (WP_240914709.1, 267 aa)
  biotin + L-lysyl-[protein] + ATP = N(6)-biotinyl-L-lysyl-[protein] + AMP + diphosphate + H(+)
Not found in this genome: BioW (COG1424)
